Sphingolipid metabolism - Usitatibacter palustris
KEGG pathway upl00600
Organism: Usitatibacter palustris (Prokaryotes > Bacteria > Betaproteobacteria > Usitatibacter)
Derived from the reference map by orthology, which does not show that the pathway is active here.
Class: Metabolism > Lipid metabolism

## Reactions
* Gangliotriaosylceramide-II3 sulfate => Lactosylceramide sulfate. Gangliotriaosylceramide-II3 sulfate + H2O <=> Lactosylceramide sulfate + N-Acetyl-D-galactosamine (R12963, EC 3.2.1.52). Catalysed by hexosaminidase: DSM104440_03576.
* Globoside => alpha-D-Galactosyl-(1->4)-beta-D-galactosyl-(1->4)-beta-D-glucosyl-(1<->1)-ceramide. alpha-D-Galactosyl-(1->4)-beta-D-galactosyl-(1->4)-beta-D-glucosyl-(1<->1)-ceramide + N-Acetyl-D-galactosamine <=> Globoside + H2O (R04184, EC 3.2.1.52). Catalysed by hexosaminidase: DSM104440_03576.
* N-Acetyl-D-galactosaminyl-(N-acetylneuraminyl)-D-galactosyl-D-glucosylceramide => GM3. N-Acetyl-D-galactosaminyl-(N-acetylneuraminyl)-D-galactosyl-D-glucosylceramide + H2O <=> GM3 + N-Acetyl-D-galactosamine (R04586, EC 3.2.1.52). Catalysed by hexosaminidase: DSM104440_03576.
* GA2 => Lactosylceramide. GA2 + H2O <=> Lactosylceramide + N-Acetyl-D-galactosamine (R03492, EC 3.2.1.52). Catalysed by hexosaminidase: DSM104440_03576.
